Pathway: Histidine metabolism - Chitinophaga oryzae
KEGG pathway coy00340
Organism: Chitinophaga oryzae (Prokaryotes > Bacteria > Bacteroidota > Chitinophaga)
Derived from the reference map by orthology, which does not show that the pathway is active here.
Class: Metabolism > Amino acid metabolism

Histidine biosynthesis, PRPP => histidine (module M00026, complete in this genome):
Step 1: 5-Phospho-alpha-D-ribose 1-diphosphate <=> 1-(5-Phospho-D-ribosyl)-ATP. 1-(5-Phospho-D-ribosyl)-ATP + Diphosphate <=> ATP + 5-Phospho-alpha-D-ribose 1-diphosphate (R01071, EC 2.4.2.17). Catalysed by ATP phosphoribosyltransferase: HF329_19820.
Step 2: 1-(5-Phospho-D-ribosyl)-ATP => Phosphoribosyl-AMP. 1-(5-Phospho-D-ribosyl)-ATP + H2O <=> Phosphoribosyl-AMP + Diphosphate (R04035, EC 3.6.1.31). Catalysed by phosphoribosyl-AMP cyclohydrolase / phosphoribosyl-ATP pyrophosphohydrolase: HF329_19750.
Step 3: Phosphoribosyl-AMP => 5-(5-Phospho-D-ribosylaminoformimino)-1-(5-phosphoribosyl)-imidazole-4-carboxamide. Phosphoribosyl-AMP + H2O <=> 5-(5-Phospho-D-ribosylaminoformimino)-1-(5-phosphoribosyl)-imidazole-4-carboxamide (R04037, EC 3.5.4.19). Catalysed by phosphoribosyl-AMP cyclohydrolase / phosphoribosyl-ATP pyrophosphohydrolase: HF329_19750.
Step 4: 5-(5-Phospho-D-ribosylaminoformimino)-1-(5-phosphoribosyl)-imidazole-4-carboxamide <=> N-(5'-Phospho-D-1'-ribulosylformimino)-5-amino-1-(5''-phospho-D-ribosyl)-4-imidazolecarboxamide (R04640, EC 5.3.1.16). Catalysed by phosphoribosylformimino-5-aminoimidazole carboxamide ribotide isomerase: hisA (HF329_19760).
Step 5: N-(5'-Phospho-D-1'-ribulosylformimino)-5-amino-1-(5''-phospho-D-ribosyl)-4-imidazolecarboxamide => D-erythro-1-(Imidazol-4-yl)glycerol 3-phosphate. N-(5'-Phospho-D-1'-ribulosylformimino)-5-amino-1-(5''-phospho-D-ribosyl)-4-imidazolecarboxamide + L-Glutamine <=> D-erythro-1-(Imidazol-4-yl)glycerol 3-phosphate + 1-(5'-Phosphoribosyl)-5-amino-4-imidazolecarboxamide + L-Glutamate (R04558, EC 4.3.2.10). Catalysed by imidazole glycerol-phosphate synthase subunit HisF: hisF (HF329_19755); imidazole glycerol-phosphate synthase subunit HisH: hisH (HF329_19765).
Step 6: D-erythro-1-(Imidazol-4-yl)glycerol 3-phosphate => 3-(Imidazol-4-yl)-2-oxopropyl phosphate. D-erythro-1-(Imidazol-4-yl)glycerol 3-phosphate <=> 3-(Imidazol-4-yl)-2-oxopropyl phosphate + H2O (R03457, EC 4.2.1.19). Catalysed by imidazoleglycerol-phosphate dehydratase / histidinol-phosphatase: hisB (HF329_19805).
Step 7: 3-(Imidazol-4-yl)-2-oxopropyl phosphate <=> L-Histidinol phosphate. L-Histidinol phosphate + 2-Oxoglutarate <=> 3-(Imidazol-4-yl)-2-oxopropyl phosphate + L-Glutamate (R03243, EC 2.6.1.9). Catalysed by histidinol-phosphate aminotransferase: hisC (HF329_19810).
Step 8: L-Histidinol phosphate => L-Histidinol. L-Histidinol phosphate + H2O <=> L-Histidinol + Orthophosphate (R03013, EC 3.1.3.15). Catalysed by imidazoleglycerol-phosphate dehydratase / histidinol-phosphatase: hisB.
Step 9: L-Histidinol => L-Histidinal. L-Histidinol + NAD+ <=> L-Histidinal + NADH + H+ (R03012, EC 1.1.1.23). Catalysed by histidinol dehydrogenase: hisD (HF329_19815).
Step 10: L-Histidinal => L-Histidine. L-Histidinal + H2O + NAD+ <=> L-Histidine + NADH + H+ (R01163, EC 1.1.1.23). Catalysed by histidinol dehydrogenase: hisD.

Histidine degradation, histidine => N-formiminoglutamate => glutamate (module M00045, complete in this genome):
Step 1: L-Histidine => Urocanate. L-Histidine <=> Urocanate + Ammonia (R01168, EC 4.3.1.3). Catalysed by histidine ammonia-lyase: hutH (HF329_32220).
Step 2: Urocanate => 4-Imidazolone-5-propanoate. 4-Imidazolone-5-propanoate <=> Urocanate + H2O (R02914, EC 4.2.1.49). Catalysed by urocanate hydratase: hutU (HF329_32225).
Step 3: 4-Imidazolone-5-propanoate => N-Formimino-L-glutamate. 4-Imidazolone-5-propanoate + H2O <=> N-Formimino-L-glutamate (R02288, EC 3.5.2.7). Catalysed by imidazolonepropionase: hutI (HF329_32230).
Step 4: N-Formimino-L-glutamate => N-Formyl-L-glutamate. Reaction R02286. No gene is listed for this step.
Step 5: N-Formyl-L-glutamate => L-Glutamate. Reaction R00525. No gene is listed for this step.
* Alternative to steps 4-5: N-Formimino-L-glutamate => L-Glutamate. N-Formimino-L-glutamate + H2O <=> L-Glutamate + Formamide (R02285, EC 3.5.3.8). Catalysed by formiminoglutamase: hutG (HF329_32235).

Further reactions:
* L-Histidine => Hercynine. L-Histidine + 3 S-Adenosyl-L-methionine + H+ <=> Hercynine + 3 S-Adenosyl-L-homocysteine (R01169, EC 2.1.1.44). Catalysed by L-histidine Nalpha-methyltransferase: HF329_02970.
* Imidazole-4-acetaldehyde => Imidazole-4-acetate. Imidazole-4-acetaldehyde + NAD+ + H2O <=> Imidazole-4-acetate + NADH + H+ (R04065, EC 1.2.1.3). Catalysed by aldehyde dehydrogenase (NAD+): HF329_26925.
* L-Histidine => Histamine. L-Histidine <=> Histamine + CO2 (R01167, EC 4.1.1.22). Catalysed by histidine decarboxylase: HF329_07585.

Modules complete in this genome:
* Histidine biosynthesis, PRPP => histidine (M00026)
* Histidine degradation, histidine => N-formiminoglutamate => glutamate (M00045)
